# Benzoate degradation - Streptococcus pasteurianus
KEGG pathway stb00362
Organism: Streptococcus pasteurianus (Prokaryotes > Bacteria > Bacilli > Streptococcus)
The steps and any description are KEGG's general ones. This genome's genes are matched to them by orthology.
Class: Metabolism > Xenobiotics biodegradation and metabolism

## Reactions
2-Hydroxymuconate <=> gamma-Oxalocrotonate (R03966, EC 5.3.2.6). Catalysed by 4-oxalocrotonate tautomerase: SGPB_0894.
2-Carboxy-2,5-dihydro-5-oxofuran-2-acetate <=> 2-Oxo-2,3-dihydrofuran-5-acetate. 2-Carboxy-2,5-dihydro-5-oxofuran-2-acetate <=> 2-Oxo-2,3-dihydrofuran-5-acetate + CO2 (R03470, EC 4.1.1.44). Catalysed by 4-carboxymuconolactone decarboxylase: SGPB_0775, SGPB_0781.
